L-homocysteine biosynthesis in Adineta steineri

Class: Amino-acid biosynthesis. Proteins placed by automatic annotation (unreviewed entries).

Sub-pathway: L-homocysteine from S-adenosyl-L-homocysteine
Step 1 of 1: adenosylhomocysteinase (EC 3.13.2.1). Genes: QVE165_LOCUS11690 (A0A814F1A0), QVE165_LOCUS47766 (A0A814JB68), QVE165_LOCUS7946 (A0A815AGY2), QVE165_LOCUS30381 (A0A815CLI4), QVE165_LOCUS49215 (A0A815DTG3), QVE165_LOCUS40460 (A0A815PRQ6), QVE165_LOCUS41574 (A0A815R1N6), QVE165_LOCUS45481 (A0A815VHW8), QVE165_LOCUS49120 (A0A815YR75)
  S-adenosyl-L-homocysteine + H2O = L-homocysteine + adenosine [RHEA:21708]
